Monobactam biosynthesis - Corynebacterium lactis
KEGG pathway clw00261
Organism: Corynebacterium lactis (Prokaryotes > Bacteria > Actinomycetota > Corynebacterium)
Projected from a reference pathway through KEGG orthologs, so not all of it need apply to this organism.
Class: Metabolism > Biosynthesis of other secondary metabolites

Monobactams are beta-lactam antibiotics containing a monocyclic beta-lactam nucleus, which is structurally different from penicillin and cephalosporin core structures with another fused ring. This diagram shows biosynthesis of nocardicin A, a naturally occurring monobactam, via the pentapeptide formed by condensation of L-4-hydroxyphenylglycine (L-pHPG), L-arginine and L-serine. Other naturally occurring monobactams are also shown but the biosynthetic pathway is not yet fully characterized. Sulfazecin and other 3-aminomonobactamic acid derivatives are derived from serine or threonine, and tabtoxinine-beta-lactam is a phytotoxin. Aztreonam, a synthetic monobactam originally isolated as SQ 26,180 from Chromobacterium violaceum, is the first clinically used monobactam.

Reactions:
* L-Aspartate => 4-Phospho-L-aspartate. ATP + L-Aspartate <=> ADP + 4-Phospho-L-aspartate (R00480, EC 2.7.2.4). Catalysed by aspartate kinase: CLAC_00865.
* Sulfate => Adenylyl sulfate. ATP + Sulfate <=> Diphosphate + Adenylyl sulfate (R00529, EC 2.7.7.4). Catalysed by sulfate adenylyltransferase subunit 1: CLAC_11080; sulfate adenylyltransferase subunit 2: CLAC_11085.
* Pyruvate + L-Aspartate 4-semialdehyde => (2S,4S)-4-Hydroxy-2,3,4,5-tetrahydrodipicolinate. L-Aspartate 4-semialdehyde + Pyruvate <=> (2S,4S)-4-Hydroxy-2,3,4,5-tetrahydrodipicolinate + H2O (R10147, EC 4.3.3.7). Catalysed by 4-hydroxy-tetrahydrodipicolinate synthase: CLAC_05415.
* (2S,4S)-4-Hydroxy-2,3,4,5-tetrahydrodipicolinate => 2,3,4,5-Tetrahydrodipicolinate. 2,3,4,5-Tetrahydrodipicolinate + NAD+ + H2O <=> (2S,4S)-4-Hydroxy-2,3,4,5-tetrahydrodipicolinate + NADH + H+ (R04198, EC 1.17.1.8). Catalysed by 4-hydroxy-tetrahydrodipicolinate reductase: CLAC_05405.
* (2S,4S)-4-Hydroxy-2,3,4,5-tetrahydrodipicolinate => 2,3,4,5-Tetrahydrodipicolinate. 2,3,4,5-Tetrahydrodipicolinate + NADP+ + H2O <=> (2S,4S)-4-Hydroxy-2,3,4,5-tetrahydrodipicolinate + NADPH + H+ (R04199, EC 1.17.1.8). Catalysed by 4-hydroxy-tetrahydrodipicolinate reductase: CLAC_05405.

Other genes on the map:
* CLAC_00870: aspartate-semialdehyde dehydrogenase [K00133; EC 1.2.1.11]
